# RNA processing > mRNA silencing > miRNA/siRNA methyltransferase (HEN1)

Organism: Marchantia polymorpha
Source: MapMan bin assignment (PLAZA 5.0)

Genes assigned to this bin (1):
- Mapoly0004s0071

Identifier: 16.9.3
Parent bin: RNA processing > mRNA silencing
